Organism: Ovis aries

Receptors in cell-cell communication lists:
- NOTCH1: listed by ConnectomeDB2025; inferred from the human pair; PMID 21419176

Ligand: DLK2